A KEGG organism pathway
Organism: Microbacterium galbinum (Prokaryotes > Bacteria > Actinomycetota > Microbacterium)
Projected from a reference pathway through KEGG orthologs, so not all of it need apply to this organism.
Only part of this genome's gene assignments is listed here.

[Reactions]
- 3-Oxoadipyl-CoA => Succinyl-CoA + Acetyl-CoA. Succinyl-CoA + Acetyl-CoA <=> CoA + 3-Oxoadipyl-CoA (R00829, EC 2.3.1.16). Catalysed by acetyl-CoA acyltransferase: KV396_04220, KV396_15140.
- 3-Oxopimeloyl-CoA => Glutaryl-CoA. 3-Oxopimeloyl-CoA + CoA <=> Glutaryl-CoA + Acetyl-CoA (R05586, EC 2.3.1.16). Catalysed by acetyl-CoA acyltransferase: KV396_04220, KV396_15140.
- Glutaryl-CoA => Crotonoyl-CoA. Glutaryl-CoA + Electron-transferring flavoprotein <=> Crotonoyl-CoA + Reduced electron-transferring flavoprotein + CO2 (R02488, EC 1.3.8.6). Catalysed by glutaryl-CoA dehydrogenase: KV396_10975.
- Crotonoyl-CoA => (S)-3-Hydroxybutanoyl-CoA. (S)-3-Hydroxybutanoyl-CoA <=> Crotonoyl-CoA + H2O (R03026, EC 4.2.1.17). Catalysed by enoyl-CoA hydratase: KV396_04190.
- (S)-3-Hydroxybutanoyl-CoA => Acetoacetyl-CoA. (S)-3-Hydroxybutanoyl-CoA + NADP+ <=> Acetoacetyl-CoA + NADPH + H+ (R01976, EC 1.1.1.157). Catalysed by 3-hydroxybutyryl-CoA dehydrogenase: KV396_13590.
- Acetoacetyl-CoA => Acetyl-CoA. 2 Acetyl-CoA <=> CoA + Acetoacetyl-CoA (R00238, EC 2.3.1.16, 2.3.1.9). Catalysed by acetyl-CoA C-acetyltransferase: KV396_13460; acetyl-CoA acyltransferase: KV396_04220, KV396_15140.

This pathway is Benzoate degradation - Microbacterium galbinum.
KEGG pathway mgab00362
Class: Metabolism > Xenobiotics biodegradation and metabolism
